Organism: Staphylothermus hellenicus DSM 12710, genome GCF_000092465.1 (Crenarchaeota); 1 of 23 orthologous groups of one pathway present.

- TrpB2, Predicted alternative tryptophan synthase beta-subunit (paralog of TrpB) (COG1350; EC 4.2.1.20): SHELL_RS03545 (WP_052833621.1, 102 aa)
Not found in this genome: AroGA (COG2876), AroG1 (COG0722), AroG2 (COG3200), AroB (COG0337), AroD (COG0710), AroQ (COG0757), AroE (COG0169), AroK (COG0703), AroK2 (COG1685), AroA (COG0128), AroC (COG0082), PheA (COG1605), AroH (COG4401), PheA2 (COG0077), TyrA (COG0287), TrpE (COG0147), PabA (COG0512), TrpD (COG0547), TrpF (COG0135), TrpC (COG0134), TrpA (COG0159), TrpB (COG0133)

Pathway or system: Aromatic amino acid biosynthesis.
